Cellular respiration > tricarboxylic acid cycle > isocitrate dehydrogenase heterodimer
Setaria italica, MapMan bin assignment (PLAZA 5.0)

Identifier: 2.3.3
Parent bin: Cellular respiration > tricarboxylic acid cycle
Child terms with annotated genes: Cellular respiration > tricarboxylic acid cycle > isocitrate dehydrogenase heterodimer > catalytic component (1); Cellular respiration > tricarboxylic acid cycle > isocitrate dehydrogenase heterodimer > regulatory component (2)

Cellular respiration > tricarboxylic acid cycle > isocitrate dehydrogenase heterodimer > catalytic component (1):
Seita.5G042900

Cellular respiration > tricarboxylic acid cycle > isocitrate dehydrogenase heterodimer > regulatory component (2):
Seita.1G218200 Seita.7G138200
